Organism: Zea mays Ms71
Source: MaizeGDB_E2P2_Ms71 E2P2 pathway table (computationally predicted pathway/genome database)

Reactions in order:
1. a palmitoleoyl-[acp] + a malonyl-[acp] + H+ => an (11Z)-3-oxooctadec-11-enoyl-[acp] + CO2 + a soluble [acyl-carrier protein] (EC 2.3.1.179)
   enzyme: beta-ketoacyl-[acyl-carrier-protein] synthase II, encoded by Zm00035ab112190, Zm00035ab340670, Zm00035ab407460
2. an (11Z)-3-oxooctadec-11-enoyl-[acp] + NADPH + H+ => a (3R,11Z)-3-hydroxyoctadec-11-enoyl-[acp] + NADP+ (EC 1.1.1.100)
   enzyme: 3-oxoacyl-[acyl-carrier-protein] reductase, encoded by Zm00035ab036220, Zm00035ab088590, Zm00035ab250270, Zm00035ab252660, Zm00035ab260940, Zm00035ab287340, Zm00035ab401630, Zm00035ab401640, Zm00035ab437680
3. a (3R,11Z)-3-hydroxyoctadec-11-enoyl-[acp] => a (2E,11Z)-octadeca-2,11-dienoyl-[acp] + H2O (EC 4.2.1.59)
   enzyme: 3-hydroxyacyl-[acyl-carrier-protein] dehydratase, encoded by Zm00035ab176340, Zm00035ab292670, Zm00035ab361900
4. a (2E,11Z)-octadeca-2,11-dienoyl-[acp] + NADH + H+ => a cis-vaccenoyl-[acp] + NAD+ (EC 1.3.1.9)
   enzyme: enoyl-[acyl-carrier-protein] reductase (NADH), encoded by Zm00035ab026820, Zm00035ab026830, Zm00035ab034910, Zm00035ab050890, Zm00035ab053170, Zm00035ab181460, Zm00035ab320850
5. a cis-vaccenoyl-[acp] + H2O => cis-vaccenate + a soluble [acyl-carrier protein] + H+ (EC 3.1.2.14; location: periplasm (sensu Gram-negative Bacteria), cytosol)
   enzyme: oleoyl-[acyl-carrier-protein] hydrolase, encoded by Zm00035ab097390, Zm00035ab105000, Zm00035ab280710, Zm00035ab287550, Zm00035ab313130, Zm00035ab330750, Zm00035ab391450, Zm00035ab400120, Zm00035ab450510

Genes (31): Zm00035ab112190, Zm00035ab340670, Zm00035ab407460, Zm00035ab036220, Zm00035ab088590, Zm00035ab250270, Zm00035ab252660, Zm00035ab260940, Zm00035ab287340, Zm00035ab401630, Zm00035ab401640, Zm00035ab437680, Zm00035ab176340, Zm00035ab292670, Zm00035ab361900, Zm00035ab026820, Zm00035ab026830, Zm00035ab034910, Zm00035ab050890, Zm00035ab053170, Zm00035ab181460, Zm00035ab320850, Zm00035ab097390, Zm00035ab105000, Zm00035ab280710, Zm00035ab287550, Zm00035ab313130, Zm00035ab330750, Zm00035ab391450, Zm00035ab400120, Zm00035ab450510

This is the pathway cis-vaccenate biosynthesis

Identifier: PWY-5973
Synonyms: cis vaccenic acid acid biosynthesis
Pathway class: Unsaturated Fatty Acid Biosynthesis
Linked pathways: a palmitoleoyl-[acp] -> palmitoleate biosynthesis I (from (5Z)-dodec-5-enoate); a cis-vaccenoyl-[acp] -> CDP-diacylglycerol biosynthesis II
Evidence in the reference record: experimental

Summary (from the reference record of this pathway):
The only unsaturated fatty acids found in Escherichia coli, palmitoleate and cis-vaccenate, comprise about one-half the fatty acid content of the organism. The proportion of unsaturated fatty acids is known to increase in Escherichia coli with lower growth temperature, a phenomenon found in most organisms that provides a mechanism for adjusting the lipid phase transition of the membrane phospholipids to differing temperatures. β-ketoacyl-ACP synthase II is the only enzyme that can catalyze the conversion of palmitoleate to cis-vaccenate, and is believed to play a major role in the thermal regulation of fatty acid composition of the membrane phospholipids of Escherichia coli [PMID 6988423]. β-ketoacyl-ACP synthase II is one of three β-ketoacyl-ACP synthases (KAS) in Escherichia coli: β-ketoacyl-ACP synthase I, β-ketoacyl-ACP synthase II and β-ketoacyl-ACP synthase III, encoded by fabB, fabF and fabH, respectively. It has been shown that β-ketoacyl-ACP synthase II is more active at low temperatures (relative to the overall rate of fatty acid synthesis) than at high temperatures [PMID 7002930]. This relative increase results in the production of cis-vaccenate rather than palmitoleate. Furthermore, because the former (but not the later) can be incorporated into both positions of sn-glycerol 3-phosphate, the synthesis of diunsaturated phospholipids occurs and the thermotrophic phase transition of the membrane phospholipids is lowered [PMID 6988423]. Some plant species such as Asclepias syriaca and Dolichandra unguis-cati (Doxantha unguis-cati L.) produce relatively high levels of palmitoleate and cis-vaccenate in their seed oils. The plastidal synthesis of cis-vaccenate from palmitoleate via KASII is thought to be similar to that of the Escherichia coli pathway (in [PMID 20943853]). KAS II enzymes (EC 2.3.1.179) have been characterized in Brassica napus [PMID 11442062] and Spinacia oleracea [PMID 6756317], and a NADH-dependent enoyl-ACP reductase (EC 1.3.1.9) has been characterized in these and several other plant species [PMID 6756317, 1912503, 7075600, 7125663].
